Organism: Brachypodium distachyon
Source: MapMan bin assignment (PLAZA 5.0)

Pyridoxal kinase (1):
- LOC100842691 (pyridoxal kinase)

MapMan bin: Coenzyme metabolism > pyridoxalphosphate biosynthesis > salvage biosynthetic pathway
Identifier: 7.7.2
Parent bin: Coenzyme metabolism > pyridoxalphosphate biosynthesis
Child terms with annotated genes: Coenzyme metabolism > pyridoxalphosphate biosynthesis > salvage biosynthetic pathway > pyridoxal kinase (SNO1/SOS4) (1)
